Tricarboxylic acid cycle in Gemmobacter caeni

Class: Carbohydrate metabolism. Proteins placed by automatic annotation (unreviewed entries).

Sub-pathway: isocitrate from oxaloacetate
Step 1 of 2: citrate synthase (unknown stereospecificity) (EC 2.3.3.16); citrate (Si)-synthase (EC 2.3.3.1). Genes: C8N34_103370 (A0A2T6B732)
  oxaloacetate + acetyl-CoA + H2O = citrate + CoA + H(+) [RHEA:16845]
Step 2 of 2: aconitate hydratase (EC 4.2.1.3); 2-methylisocitrate dehydratase (EC 4.2.1.99). Genes: C8N34_101444 (A0A2T6BBZ5)
  citrate = D-threo-isocitrate [RHEA:10336]
  (2S,3R)-3-hydroxybutane-1,2,3-tricarboxylate = 2-methyl-cis-aconitate + H2O [RHEA:17941]

Sub-pathway: succinate from succinyl-CoA (ligase route)
Step 1 of 1: succinate--CoA ligase (ADP-forming) (EC 6.2.1.5); succinate--CoA ligase (GDP-forming) (EC 6.2.1.4). Genes: sucD (C8N34_1422, A0A2T6A4E1), sucD (C8N34_1254, A0A2T6AG29), sucD (C8N34_104173, A0A2T6B4S2)
  succinate + ATP + CoA = succinyl-CoA + ADP + phosphate [RHEA:17661]
  GTP + succinate + CoA = succinyl-CoA + GDP + phosphate [RHEA:22120]
Step 1 of 1: succinate--CoA ligase (ADP-forming) (EC 6.2.1.5); succinate--CoA ligase (GDP-forming) (EC 6.2.1.4); malate--CoA ligase (EC 6.2.1.9). Genes: sucC (C8N34_1423, A0A2T6A4E7), sucC (C8N34_1255, A0A2T6AG56), sucC (C8N34_104171, A0A2T6B4U6)
  succinate + ATP + CoA = succinyl-CoA + ADP + phosphate [RHEA:17661]
  GTP + succinate + CoA = succinyl-CoA + GDP + phosphate [RHEA:22120]
  (S)-malate + ATP + CoA = (S)-malyl-CoA + ADP + phosphate [RHEA:26193]

Sub-pathway: fumarate from succinate (eukaryal route)
Step 1 of 1: succinate dehydrogenase (EC 1.3.5.1). Genes: C8N34_104156 (A0A2T6B4P9), C8N34_104159 (A0A2T6B4Q2)
  a quinone + succinate = fumarate + a quinol [RHEA:40523]

Sub-pathway: (S)-malate from fumarate
Step 1 of 1: fumarate hydratase (EC 4.2.1.2). Genes: fumC (C8N34_103348, A0A2T6B741)
  (S)-malate = fumarate + H2O [RHEA:12460]

Not placed at a step:
Other members. Genes: C8N34_104160 (A0A2T6B4P4)
